Path2Models BMID000000141679: Reactions with no subsystem (part 1 of 2)
Organism: Rickettsia massiliae (strain Mtu5)
282 reactions and 199 genes.

reaction | equation | compartment | EC | gene rule | PMID
citrate hydroxymutase | isocitrate(3-) <=> citrate | intracellular | 4.2.1.3 | RMA_1250 | -
citrate oxaloacetate-lyase (forming acetate from the pro-S carboxymethyl group of citrate) | citrate <=> acetate + oxaloacetate | intracellular | 4.1.3.6 | RMA_1330 | -
MNXR62394_i | H2O + pyruvate + L-glutamine residue <=> CO(2) + an ubiquinol + acetate | intracellular | 1.2.5.1 | MetaCyc_GJD3_359_MONOMER | -
MNXR63912_i | H(+) + NADH(2-) + L-glutamine residue <=> an ubiquinol + NAD(+) | intracellular | 1.6.5.3, 1.6.5.9 | MetaCyc_GJD3_166_MONOMER or MetaCyc_GJD3_504_MONOMER or MetaCyc_GJD3_506_MONOMER or MetaCyc_GJD3_507_MONOMER or MetaCyc_GJD3_508_MONOMER or MetaCyc_GJD3_509_MONOMER or MetaCyc_GJD3_850_MONOMER or MetaCyc_GJD3_1270_MONOMER or MetaCyc_GJD3_1271_MONOMER or MetaCyc_GJD3_1272_MONOMER or MetaCyc_GJD3_1273_MONOMER or MetaCyc_GJD3_1275_MONOMER or MetaCyc_GJD3_1276_MONOMER or MetaCyc_GJD3_1277_MONOMER | -
MNXR62045_i | 5 H(+) + NADH(2-) + L-glutamine residue <=> 4 H(+) + an ubiquinol + NAD(+) | intracellular | 1.6.5.3 | MetaCyc_GJD3_166_MONOMER or MetaCyc_GJD3_504_MONOMER or MetaCyc_GJD3_506_MONOMER or MetaCyc_GJD3_507_MONOMER or MetaCyc_GJD3_508_MONOMER or MetaCyc_GJD3_509_MONOMER or MetaCyc_GJD3_850_MONOMER or MetaCyc_GJD3_1270_MONOMER or MetaCyc_GJD3_1271_MONOMER or MetaCyc_GJD3_1272_MONOMER or MetaCyc_GJD3_1273_MONOMER or MetaCyc_GJD3_1275_MONOMER or MetaCyc_GJD3_1276_MONOMER or MetaCyc_GJD3_1277_MONOMER | -
MNXR63906_i | 4 H(+) + 2 H2O + 2 L-glutamine residue <=> 4 H(+) + 2 an ubiquinol + dioxygen | intracellular | 1.10.3.- | MetaCyc_GJD3_299_MONOMER or MetaCyc_GJD3_300_MONOMER | -
MNXR62587_i | 5 H(+) + 2 H2O + 2 L-glutamine residue <=> 5 H(+) + 2 an ubiquinol + dioxygen | intracellular | 1.10.3.10, 1.10.3.11 | MetaCyc_GJD3_299_MONOMER or MetaCyc_GJD3_300_MONOMER | -
MNXR64189_i | succinate(2-) + L-glutamine residue <=> an ubiquinol + fumarate(2-) | intracellular | 1.3.5.1 | MetaCyc_GJD3_77_MONOMER or MetaCyc_GJD3_180_MONOMER or MetaCyc_GJD3_182_MONOMER | -
MNXR61449_i | 2 a reduced c-type cytochrome + L-glutamine residue <=> an ubiquinol + 2 ferricytochrome c | intracellular | 1.10.2.2 | MetaCyc_GJD3_367_MONOMER | -
MNXR61976_i | H2O + 2 ferricytochrome c + hydroxylamine <=> 5 H(+) + nitrite + 2 a reduced c-type cytochrome | intracellular | 1.7.2.- | - | -
MNXR61914_i | 2 H2O + 4 ferricytochrome c <=> 4 a reduced c-type cytochrome + dioxygen | intracellular | 1.9.3.1 | MetaCyc_GJD3_260_MONOMER or MetaCyc_GJD3_578_MONOMER or MetaCyc_GJD3_580_MONOMER | -
MNXR63084_i | a reduced c-type cytochrome + an oxidized cytochrome c554 <=> a reduced cytochrome c554 + ferricytochrome c | intracellular | - | - | -
MNXR22215_i | 2 Fe(2+) + 2 dioxygen <=> 2 Fe(3+) + 2 superoxide | intracellular | - | - | -
MNXR62621_i | H(+) + Fe(2+) + hydrogen peroxide <=> Fe(3+) + H2O + hydroxyl | intracellular | - | - | -
MNXR62372_i | H(+) + 8-oxo-dGTP <=> dGTP(3-) + hydroxyl | intracellular | - | - | -
MNXR62371_i | H(+) + 8-oxo-GTP <=> GTP + hydroxyl | intracellular | - | - | -
MNXR24366_i | H2O + dGTP(3-) + an oxidized flavodoxin <=> a reduced flavodoxin + GTP | intracellular | - | - | -
MNXR24363_i | H2O + dCTP(3-) + an oxidized flavodoxin <=> a reduced flavodoxin + CTP(3-) | intracellular | - | - | -
MNXR24364_i | H2O + an oxidized flavodoxin + dUTP(3-) <=> UTP (3-) + a reduced flavodoxin | intracellular | - | - | -
MNXR24365_i | H2O + dATP + an oxidized flavodoxin <=> ATP + a reduced flavodoxin | intracellular | - | - | -
MNXR63932_i | H(+) + a 1,2-diacylglycerol-3-phosphate + CTP(3-) <=> diphosphate(3-) + a CDP-2,3,4-saturated-diacylglycerol | intracellular | 2.7.7.41 | MetaCyc_GJD3_613_MONOMER | -
MNXR63715_i | 4-hydroxybenzoate + all-trans-Heptaprenyl diphosphate <=> diphosphate(3-) + 3-heptaprenyl-4-hydroxybenzoate | intracellular | 2.5.1.39 | MetaCyc_GJD3_1109_MONOMER | -
MNXR56197_i | H(+) + diphosphate(3-) + 3-decaprenyl-4-hydroxybenzoate <=> 4-hydroxybenzoate + all-trans-decaprenyl diphosphate | intracellular | 2.5.1.39 | MetaCyc_GJD3_1109_MONOMER | -
MNXR21421_i | 4-hydroxybenzoate + a polyisoprenyl diphosphate <=> diphosphate(3-) + a 4-hydroxy-3-polyprenylbenzoate | intracellular | 2.5.1.39 | MetaCyc_GJD3_1109_MONOMER | -
MNXR63945_i | H(+) + diphosphate(3-) + GTP <=> H(+) + guanosine 3'-diphosphate 5'-triphosphate + H2O | intracellular | 3.1.7.2 | - | -
MNXR14612_i | diphosphate(3-) + RNA <=> RNA + ribonucleoside triphosphate | intracellular | 2.7.7.48, 2.7.7.6 | MetaCyc_GJD3_194_MONOMER or MetaCyc_GJD3_195_MONOMER or MetaCyc_GJD3_1038_MONOMER | -
MNXR17217_i | RNA + ribonucleoside diphosphate <=> RNA + phosphate | intracellular | 2.7.7.56, 2.7.7.8 | MetaCyc_GJD3_1027_MONOMER or MetaCyc_GJD3_678_MONOMER | -
ATP:nucleoside-diphosphate phosphotransferase | H(+) + ATP + ribonucleoside diphosphate <=> ribonucleoside triphosphate + ADP | intracellular | 2.7.4.6 | MetaCyc_GJD3_92_MONOMER | -
diphosphate phosphohydrolase | H(+) + 2 phosphate <=> diphosphate(3-) + H2O | intracellular | 3.6.1.1 | MetaCyc_GJD3_950_MONOMER | -
Biotin:apo[methylmalonyl-CoA:pyruvate carboxyltransferase] ligase (AMP-forming) | ATP + biotin + a calmodulin L-lysine <=> diphosphate(3-) + AMP + [3-methylcrotonoyl-CoA:carbon-dioxide ligase(ADP-forming)] | intracellular | 6.3.4.11, 6.3.4.9 | MetaCyc_GJD3_695_MONOMER | -
MNXR63935_i | Dimethylallyl diphosphate + polynucleotide <=> diphosphate(3-) + a tRNA containing N6-dimethylallyladenosine | intracellular | 2.5.1.75 | MetaCyc_GJD3_672_MONOMER | -
MNXR24126_i | diphosphate(3-) + AMP + a tRNA 2-thiouridine34 + a [TusE sulfur carrier protein]-L-cysteine <=> a tRNA uridine34 + a [TusE sulfur carrier protein]-S-sulfanylcysteine + ATP | intracellular | - | MetaCyc_GJD3_425_MONOMER | -
MNXR63196_i | 2 H(+) + diphosphate(3-) + AMP + a [tRNAIle2]-2-lysidine34 <=> a [tRNAIle2]-cytidine34 + ATP + L-lysinium(1+) | intracellular | 6.3.4.19 | MetaCyc_GJD3_73_MONOMER | -
Deoxynucleoside triphosphate:DNA deoxynucleotidyltransferase | 2'-deoxyribonucleoside triphosphate + DNA <=> diphosphate(3-) + DNA | intracellular | 2.7.7.31, 2.7.7.49, 2.7.7.7 | MetaCyc_GJD3_228_MONOMER or MetaCyc_GJD3_258_MONOMER or MetaCyc_GJD3_608_MONOMER or MetaCyc_GJD3_761_MONOMER or MetaCyc_GJD3_1176_MONOMER or MetaCyc_GJD3_1249_MONOMER or MetaCyc_GJD3_1257_MONOMER or MetaCyc_GJD3_1392_MONOMER or MetaCyc_GJD3_1403_MONOMER | -
MNXR61647_i | H2O + DNA <=> a 5'-phospho terminated DNA + a 3'-hydroxy terminated DNA | intracellular | 3.1.21.7 | MetaCyc_GJD3_1105_MONOMER | -
MNXR36914_i | DNA + 2,6-diamino-5-formamido-4-hydroxypyrimidine <=> a DNA containing ring-opened 7-methylguanine + H2O | intracellular | 3.2.2.23 | MetaCyc_GJD3_1095_MONOMER | -
MNXR36846_i | DNA <=> DNA + a nucleoside monophosphate | intracellular | 3.1.11.2 | MetaCyc_GJD3_357_MONOMER or MetaCyc_GJD3_1088_MONOMER | -
MNXR61637_i | H2O + single-stranded DNA <=> a single-stranded oligodeoxyribonucleotide + a nucleoside monophosphate | intracellular | 3.1.11.6 | MetaCyc_GJD3_496_MONOMER or MetaCyc_GJD3_1084_MONOMER | -
MNXR61655_i | H2O + a RNA-DNA hybrid <=> DNA + a nucleoside monophosphate | intracellular | 3.1.26.4 | MetaCyc_GJD3_278_MONOMER or MetaCyc_GJD3_1171_MONOMER | -
MNXR38002_i | a tRNA precursor with a short 3' extension <=> an uncharged tRNA + a nucleoside monophosphate | intracellular | 3.1.13.5 | MetaCyc_GJD3_611_MONOMER or MetaCyc_GJD3_801_MONOMER | -
MNXR38000_i | ribonucleoside diphosphate + an uncharged tRNA <=> a tRNA precursor with a short 3' extension + phosphate | intracellular | 2.7.7.56 | MetaCyc_GJD3_1027_MONOMER | -
MNXR19665_i | a tRNA precursor with a 5' extension and a short 3' extension <=> a single-stranded RNA + a tRNA precursor with a short 3' extension | intracellular | 3.1.26.5 | MetaCyc_GJD3_986_MONOMER | -
MNXR24308_i | a tRNA precursor with a 5' extension <=> a single-stranded RNA + an uncharged tRNA | intracellular | 3.1.26.5 | MetaCyc_GJD3_986_MONOMER | -
MNXR19661_i | RNase E degradation substrate mRNA <=> a single-stranded RNA | intracellular | 3.1.26.12 | MetaCyc_GJD3_353_MONOMER | -
MNXR24321_i | RNase E mRNA processing substrate <=> RNase E processing product mRNA + a single-stranded RNA | intracellular | 3.1.26.12 | MetaCyc_GJD3_353_MONOMER | -
MNXR24322_i | 5S rRNA + 2 a single-stranded RNA <=> 9S rRNA | intracellular | 3.1.26.12 | MetaCyc_GJD3_353_MONOMER | -
MNXR24323_i | RNase G degradation substrate mRNA <=> 2 a single-stranded RNA | intracellular | 3.1.26.12 | MetaCyc_GJD3_353_MONOMER | -
MNXR19663_i | RNase III mRNA processing substrate <=> RNase III processing product mRNA + 2 a single-stranded RNA | intracellular | 3.1.26.3 | MetaCyc_GJD3_168_MONOMER | -
MNXR61640_i | a nucleoside monophosphate + polynucleotide <=> a tRNA precursor | intracellular | 3.1.13.5 | MetaCyc_GJD3_611_MONOMER or MetaCyc_GJD3_801_MONOMER | -
MNXR38001_i | a tRNA precursor with a 5' extension and a short 3' extension <=> a tRNA precursor with a 5' extension + a nucleoside monophosphate | intracellular | 3.1.13.5 | MetaCyc_GJD3_611_MONOMER or MetaCyc_GJD3_801_MONOMER | -
MNXR37999_i | ribonucleoside diphosphate + a tRNA precursor with a 5' extension <=> a tRNA precursor with a 5' extension and a short 3' extension + phosphate | intracellular | 2.7.7.56 | MetaCyc_GJD3_1027_MONOMER | -
MNXR37998_i | a tRNA precursor with a 5' extension and a long 3' trailer <=> a tRNA precursor with a 5' extension and a short 3' extension + a nucleoside monophosphate | intracellular | 3.1.13.1 | MetaCyc_GJD3_678_MONOMER | -
MNXR24313_i | a polycistronic tRNA precursor <=> a tRNA precursor with a 5' extension and a short 3' extension + a polycistronic tRNA precursor | intracellular | 3.1.26.12 | MetaCyc_GJD3_353_MONOMER | -
MNXR24306_i | a polycistronic tRNA precursor <=> a polycistronic tRNA precursor + a tRNA precursor with a 5' extension and a long 3' trailer | intracellular | 3.1.26.12 | MetaCyc_GJD3_353_MONOMER | -
MNXR37944_i | a tRNA precursor with a 5' extension and a long 3' trailer <=> a tRNA precursor with a 5' extension + a nucleoside monophosphate | intracellular | 3.1.13.1 | - | -
MNXR61738_i | DNA + an alkylated nucleobase <=> an alkylated DNA + H2O | intracellular | 3.2.2.21 | MetaCyc_GJD3_501_MONOMER | -
MNXR62071_i | ATP + messenger RNA <=> diphosphate(3-) + messenger RNA | intracellular | 2.7.7.19 | MetaCyc_GJD3_20_MONOMER | -
MNXR24017_i | diphosphate(3-) + a carboxy-adenylated-[ThiS sulfur-carrier protein] <=> a ThiS sulfur-carrier protein + ATP | intracellular | 2.7.7.73 | - | -
MNXR24802_i | 2-iminoacetate + 1-deoxy-D-xylulose 5-phosphate(2-) + a thiocarboxy-adenylated-[ThiS-Protein] <=> a ThiS sulfur-carrier protein + 2 H2O + (R,Z)- 2-(2-carboxy-4-methylthiazol-5(2H)-ylidene)ethyl phosphate | intracellular | 2.8.1.10 | - | -
MNXR20176_i | a biotinylated [BCCP monomer] + diphosphate(3-) + AMP <=> a [biotin-carboxyl-carrier protein monomer] + ATP + biotin | intracellular | 6.3.4.15 | MetaCyc_GJD3_695_MONOMER or MetaCyc_GJD3_700_MONOMER | -
Biotin:apo-[propionyl-CoA:carbon-dioxide ligase (ADP-forming)] | diphosphate(3-) + AMP + [propionyl-CoA:carbon-dioxide ligase (ADP-forming)] <=> apo-[propionyl-CoA:carbon-dioxide ligase (ADP-forming)] + ATP + biotin | intracellular | 6.3.4.10 | MetaCyc_GJD3_695_MONOMER | -
MNXR20058_i | diphosphate(3-) + AMP + [methylmalonyl-CoA:pyruvate carboxytransferase] <=> a apo-[methylmalonyl-CoA:pyruvate carboxytransferase] + ATP + biotin | intracellular | 6.3.4.9 | MetaCyc_GJD3_695_MONOMER | -
MNXR63877_i | ATP + octanoate + lipoylprotein <=> diphosphate(3-) + AMP + a [lipoyl-carrier protein] N6-octanoyl-L-lysine | intracellular | - | - | -
MNXR63990_i | 2 5'-deoxyadenosine + 2 L-methionine zwitterion + a [lipoyl-carrier protein] N6-lipoyl-L-lysine <=> 2 S-adenosyl-L-methionine + a [lipoyl-carrier protein] N6-octanoyl-L-lysine + 2 hydrogen sulfide | intracellular | 2.8.1.8 | MetaCyc_GJD3_1199_MONOMER | -
MNXR63989_i | an octanoyl-[acp] + lipoylprotein <=> a [lipoyl-carrier protein] N6-octanoyl-L-lysine + holo-[acyl-carrier protein] | intracellular | 2.3.1.181 | MetaCyc_GJD3_1381_MONOMER | -
acyl-ACP:sn-glycerol-3-phosphate 1-O-acyltransferase | sn-glycerol 3-phosphate(2-) + acyl-[acyl-carrier protein] <=> 1-acyl-sn-glycerol 3-phosphate + holo-[acyl-carrier protein] | intracellular | 2.3.1.15 | - | -
acyl-ACP:1-acyl-sn-glycerol-3-phosphate 2-O-acyltransferase | a 1,2-diacylglycerol-3-phosphate + holo-[acyl-carrier protein] <=> 1-acyl-sn-glycerol 3-phosphate + acyl-[acyl-carrier protein] | intracellular | 2.3.1.51 | MetaCyc_GJD3_818_MONOMER | -
MNXR63931_i | a 1,2-diacylglycerol-3-phosphate + holo-[acyl-carrier protein] <=> 1-acyl-sn-glycerol 3-phosphate + a 2,3,4-saturated fatty acyl-[acp] | intracellular | 2.3.1.51 | - | -
MNXR36837_i | CO(2) + a 3-oxoacyl-[acp] + holo-[acyl-carrier protein] <=> a 2,3,4-saturated fatty acyl-[acp] + a malonyl-[acp] | intracellular | 2.3.1.41 | MetaCyc_GJD3_1234_MONOMER or MetaCyc_GJD3_1245_MONOMER | -
MNXR20330_i | H(+) + NADH(2-) + a trans-2-enoyl-[acyl-carrier protein] <=> a 2,3,4-saturated fatty acyl-[acp] + NAD(+) | intracellular | 1.3.1.9 | - | -
MNXR20331_i | H(+) + a trans-2-enoyl-[acyl-carrier protein] + NADPH <=> NADP(+) + a 2,3,4-saturated fatty acyl-[acp] | intracellular | 1.3.1.10 | - | -
MNXR36761_i | H2O + NADP(+) + 6-methoxy-2-octaprenylhydroquinone <=> H(+) + 2-methoxy-6-(all-trans-octaprenyl)phenol + dioxygen + NADPH | intracellular | 1.14.13.- | MetaCyc_GJD3_903_MONOMER | -
MNXR62055_i | H2O + 3-demethylubiquinol-8 + an oxidized electron acceptor <=> 5-methoxy-2-methyl-3-octaprenylhydroquinone + AH2 + dioxygen | intracellular | 1.14.-.- | MetaCyc_GJD3_903_MONOMER | -
MNXR36762_i | H(+) + 5-methoxy-2-methyl-3-octaprenylhydroquinone + S-adenosyl-L-homocysteine <=> S-adenosyl-L-methionine + 6-methoxy-2-octaprenylhydroquinone | intracellular | 2.1.1.201 | MetaCyc_GJD3_1094_MONOMER | -
MNXR49860_i | H(+) + S-adenosyl-L-homocysteine + 5'-deoxyadenosine + L-methionine zwitterion + an unsulfurated sulfur acceptor + 2-methylthio-N-6-isopentyl adenosine-37 tRNA <=> 2 S-adenosyl-L-methionine + N-6-isopentyl adenosine-37 tRNA + S-sulfanyl-[acceptor] | intracellular | 2.8.1.- | MetaCyc_GJD3_181_MONOMER or MetaCyc_GJD3_1291_MONOMER | -
MNXR49618_i | an L-cysteine desulfurase + S-sulfanyl-[acceptor] <=> an [L-cysteine desulfurase]-S-sulfanyl-L-cysteine + a sulfur acceptor | intracellular | - | MetaCyc_GJD3_839_MONOMER | -
MNXR24160_i | L-cysteine zwitterion + an L-cysteine desulfurase <=> L-alanine zwitterion + an [L-cysteine desulfurase]-S-sulfanyl-L-cysteine | intracellular | 2.8.1.7 | MetaCyc_GJD3_839_MONOMER | -
MNXR62633_i | H(+) + L-cysteine zwitterion + a sulfur acceptor <=> L-alanine zwitterion + S-sulfanyl-[acceptor] | intracellular | 2.8.1.7 | MetaCyc_GJD3_839_MONOMER | -
MNXR49832_i | L-cysteine zwitterion + a [ThiI sulfur-carrier protein]-L-cysteine <=> a [ThiI sulfur-carrier protein]-S-sulfanylcysteine + L-alanine zwitterion | intracellular | 2.8.1.7 | MetaCyc_GJD3_839_MONOMER | -
MNXR24016_i | a ThiI sulfur-carrier protein + AMP + a thiocarboxy-adenylated-[ThiS-Protein] <=> a [ThiI sulfur-carrier protein]-S-sulfanylcysteine + a carboxy-adenylated-[ThiS sulfur-carrier protein] | intracellular | - | - | -
MNXR710_i | H(+) + S-adenosyl-L-homocysteine + menaquinol-8 <=> S-adenosyl-L-methionine + 2-demethylmenaquinol-8 | intracellular | 2.1.1.163 | MetaCyc_GJD3_1094_MONOMER | -
MNXR1632_i | H(+) + S-adenosyl-L-homocysteine + ubiquinol-8 <=> S-adenosyl-L-methionine + 3-demethylubiquinol-8 | intracellular | 2.1.1.64 | MetaCyc_GJD3_1012_MONOMER | -
MNXR24120_i | 2 H(+) + an epoxyqueuosine34 in tRNA + adenine + L-methionine zwitterion <=> a 7-aminomethyl-7-deazaguanosine34 in tRNA + S-adenosyl-L-methionine | intracellular | 2.4.99.17 | - | -
MNXR63854_i | 7-ammoniomethyl-7-deazaguanine + a guanine34 in tRNA <=> a 7-aminomethyl-7-deazaguanosine34 in tRNA + guanine | intracellular | 2.4.2.29 | MetaCyc_GJD3_1159_MONOMER | -
MNXR57578_i | 2 H(+) + 2-iminoacetate + 5'-deoxyadenosine + L-methionine zwitterion + 4-methylphenol + an oxidized electron acceptor <=> S-adenosyl-L-methionine + AH2 + L-tyrosine zwitterion | intracellular | 4.1.99.19 | - | -
succinate:acceptor oxidoreductase | AH2 + fumarate(2-) <=> succinate(2-) + an oxidized electron acceptor | intracellular | 1.3.99.1 | RMA_0075 or RMA_0176 or RMA_0177 or RMA_0178 | -
NADH:acceptor oxidoreductase | H(+) + NADH(2-) + an oxidized electron acceptor <=> AH2 + NAD(+) | intracellular | 1.6.99.3, 1.6.99.5 | MetaCyc_GJD3_166_MONOMER or MetaCyc_GJD3_504_MONOMER or MetaCyc_GJD3_506_MONOMER or MetaCyc_GJD3_507_MONOMER or MetaCyc_GJD3_508_MONOMER or MetaCyc_GJD3_509_MONOMER or MetaCyc_GJD3_850_MONOMER or MetaCyc_GJD3_1270_MONOMER or MetaCyc_GJD3_1271_MONOMER or MetaCyc_GJD3_1272_MONOMER or MetaCyc_GJD3_1273_MONOMER or MetaCyc_GJD3_1275_MONOMER or MetaCyc_GJD3_1276_MONOMER or MetaCyc_GJD3_1277_MONOMER | -
ammonia monooxygenase | H2O + hydroxylamine + an oxidized electron acceptor <=> NH4(+) + AH2 + dioxygen | intracellular | 1.14.99.39 | - | -
MNXR62777_i | H(+) + AH2 + N-methylmyosmine <=> (S)-nicotine + an oxidized electron acceptor | intracellular | 1.3.99.- | - | -
MNXR62780_i | H2O + an oxidized electron acceptor + 4-oxo-4-(pyridin-3-yl)butanoate <=> AH2 + 4-(6-hydroxypyridin-3-yl)-4-oxobutanoate | intracellular | - | - | -
MNXR24226_i | H(+) + NH4(+) <=> NH4(+) | intracellular | - | - | -
MNXR62931_i | H(+) + 2-iminoacetate + H2O <=> NH4(+) + glyoxylate | intracellular | 1.4.3.19 | - | -
MNXR37222_i | 4 H(+) + H2O + 4 porphobilinogen(1-) <=> 4 H(+) + 4 NH4(+) + hydroxymethylbilane | intracellular | 2.5.1.61 | MetaCyc_GJD3_812_MONOMER | -
MNXR32575_i | H2O + uroporphyrinogen III(8-) <=> hydroxymethylbilane | intracellular | 4.2.1.75 | - | -
L-glutamate:ferredoxin oxidoreductase (deaminating) | 3 H(+) + NH4(+) + 2 reduced ferredoxin + 2-oxoglutarate <=> 2 oxidized ferredoxin + H2O + L-glutamate | intracellular | 1.4.7.1 | MetaCyc_GJD3_5_MONOMER | -
MNXR37110_i | ATP + an N10-formyl-tetrahydrofolate + L-glutamate <=> ADP + an N10-formyl-tetrahydrofolate + phosphate | intracellular | 6.3.2.17 | MetaCyc_GJD3_697_MONOMER | -
MNXR37935_i | a 5,10-methylene-tetrahydrofolate + ATP + L-glutamate <=> a 5,10-methylene-tetrahydrofolate + ADP + phosphate | intracellular | 6.3.2.17 | MetaCyc_GJD3_697_MONOMER | -
MNXR37108_i | a tetrahydrofolate-glutamate + ATP + L-glutamate <=> a tetrahydrofolate-glutamate + ADP + phosphate | intracellular | 6.3.2.17 | MetaCyc_GJD3_697_MONOMER | -
MNXR63001_i | L-glutamate + N-acetylglutaminylglutamine amide <=> L-glutamine zwitterion + N-acetylglutaminylglutamine | intracellular | - | MetaCyc_GJD3_577_MONOMER | -
MNXR63000_i | H(+) + CoA + H2O + N-acetylglutaminylglutamine <=> acetyl-CoA(4-) + 2 L-glutamine zwitterion | intracellular | - | - | -
pyruvate:NAD+ 2-oxidoreductase (CoA-acetylating) | CoA + pyruvate + NAD(+) <=> NADH(2-) + CO(2) + acetyl-CoA(4-) | intracellular | 1.2.1.-, 1.2.1.51, 1.2.4.1, 1.8.1.4, 2.3.1.12 | RMA_0354 or RMA_0355 or RMA_0702 or RMA_0786 or RMA_1256 or MetaCyc_GJD3_359_MONOMER | -
MNXR61852_i | H(+) + ADP + phosphate + malonyl-CoA <=> acetyl-CoA(4-) + ATP + bicarbonate | intracellular | 6.4.1.2 | MetaCyc_GJD3_1006_MONOMER or MetaCyc_GJD3_1007_MONOMER | -
MNXR6776_i | oxaloacetate + phosphate <=> bicarbonate + phosphoenolpyruvate | intracellular | 4.1.1.31 | - | -
MNXR62080_i | H(+) + ADP + phosphate + (S)-methylmalonyl-CoA <=> ATP + bicarbonate + propanoyl-CoA | intracellular | 6.4.1.3 | MetaCyc_GJD3_1007_MONOMER | -
MNXR20175_i | H(+) + a carboxylated-biotinylated [BCCP dimer] + ADP + phosphate <=> ATP + bicarbonate + a biotinylated [BCCP dimer] | intracellular | 6.3.4.14 | MetaCyc_GJD3_1006_MONOMER | -
MNXR22800_i | 2 a biotinylated [BCCP monomer] <=> a biotinylated [BCCP dimer] | intracellular | - | - | -
MNXR63875_i | a biotinylated [BCCP dimer] + malonyl-CoA <=> a carboxylated-biotinylated [BCCP dimer] + acetyl-CoA(4-) | intracellular | 6.4.1.2 | - | -
TDPFUCACTRANS-RXN.c | H(+) + CoA + dTDP-4-acetamido-4,6-dideoxy-D-galactose <=> dTDP-4-amino-4,6-dideoxy-D-galactose + acetyl-CoA(4-) | intracellular | 2.3.1.-, 2.3.1.210 | - | -
dTDP-4-amino-4,6-dideoxy-D-galactose:2-oxoglutarate aminotransferase | dTDP-4-amino-4,6-dideoxy-D-galactose + 2-oxoglutarate <=> dTDP-4-dehydro-6-deoxy-alpha-D-glucose + L-glutamate | intracellular | 2.6.1.-, 2.6.1.59 | - | -
MNXR61851_i | CoA + acetoacetyl-CoA <=> 2 acetyl-CoA(4-) | intracellular | 2.3.1.9 | - | -
MNXR19386_i | CoA + CO(2) + an acetoacetyl-[acp] <=> acetyl-CoA(4-) + a malonyl-[acp] | intracellular | 2.3.1.180 | MetaCyc_GJD3_1245_MONOMER | -
MNXR47463_i | CO(2) + an acetoacetyl-[acp] + holo-[acyl-carrier protein] <=> acetyl-[acyl-carrier protein] + a malonyl-[acp] | intracellular | 2.3.1.41 | MetaCyc_GJD3_1234_MONOMER or MetaCyc_GJD3_1245_MONOMER | -
MNXR24531_i | CoA + CO(2) + a 3-oxo-behenoyl-[acp] <=> icosanoyl-CoA(4-) + a malonyl-[acp] | intracellular | 2.3.1.41 | MetaCyc_GJD3_1245_MONOMER | -
MNXR37931_i | a cis-Δ3-decenoyl-[acp] + a malonyl-[acp] <=> a 3-oxo-cis-Δ5-dodecenoyl-[acp] + CO(2) + holo-[acyl-carrier protein] | intracellular | - | MetaCyc_GJD3_1245_MONOMER | -
MNXR24130_i | H(+) + a 3-oxo-cis-Δ5-dodecenoyl-[acp] + NADPH <=> a 3R-hydroxy cis Δ5-dodecenoyl-[acp] + NADP(+) | intracellular | 1.1.1.100 | - | -
MNXR24131_i | a trans-Δ3-cis-Δ5-dodecenoyl-[acp] + H2O <=> a 3R-hydroxy cis Δ5-dodecenoyl-[acp] | intracellular | 4.2.1.59 | - | -
MNXR63284_i | H(+) + NADPH + acetoacetyl-CoA <=> (R)-3-hydroxybutanoyl-CoA(4-) + NADP(+) | intracellular | 1.1.1.36 | MetaCyc_GJD3_1232_MONOMER | -
MNXR63991_i | CoA + a poly-β-hydroxybutyrate <=> (R)-3-hydroxybutanoyl-CoA(4-) + a poly-β-hydroxybutyrate | intracellular | 2.3.1.- | MetaCyc_GJD3_1193_MONOMER | -
MNXR63636_i | H(+) + NADPH + succinyl-CoA <=> CoA + 4-oxobutanoate + NADP(+) | intracellular | 1.2.1.76 | MetaCyc_GJD3_641_MONOMER | -
MNXR5632_i | H(+) + oxalatosuccinate(3-) + NADPH <=> D-threo-isocitrate(3-) + NADP(+) | intracellular | 1.1.1.-, 1.1.1.42 | MetaCyc_GJD3_362_MONOMER | -
MNXR444_i | H2O + cis-aconitate(3-) <=> D-threo-isocitrate(3-) | intracellular | 4.2.1.3 | MetaCyc_GJD3_1279_MONOMER | -
RXN-14047 | citrate <=> D-threo-isocitrate(3-) | intracellular | - | MetaCyc_GJD3_1279_MONOMER | -
MNXR5767_i | H(+) + NADH(2-) + oxalatosuccinate(3-) <=> D-threo-isocitrate(3-) + NAD(+) | intracellular | 1.1.1.-, 1.1.1.41 | MetaCyc_GJD3_362_MONOMER | -
MNXR3068_i | D-threo-isocitrate(3-) + NAD(+) <=> NADH(2-) + CO(2) + 2-oxoglutarate | intracellular | 1.1.1.286, 1.1.1.41 | MetaCyc_GJD3_362_MONOMER | -
2-Oxoglutarate dehydrogenase complex | CoA + 2-oxoglutarate + NAD(+) <=> NADH(2-) + CO(2) + succinyl-CoA(5-) | intracellular | 1.2.1.52, 1.2.4.2, 1.8.1.4, 2.3.1.61 | RMA_0238 or RMA_0239 or RMA_0786 or RMA_1256 | -
2-oxoglutarate:[dihydrolipoyllysine-residue succinyltransferase]-lipoyllysine 2-oxidoreductase (decarboxylating, acceptor-succinylating) | 2 H(+) + 2-oxoglutarate + Enzyme N6-(lipoyl)lysine <=> CO(2) + [Dihydrolipoyllysine-residue succinyltransferase] S-succinyldihydrolipoyllysine | intracellular | 1.2.4.2 | RMA_0238 or RMA_0239 or RMA_0786 or RMA_1256 | -
R03758 | 2 H(+) + L-2-amino-3-oxobutanoate <=> ammonioacetone + CO(2) | intracellular | 1.1.1.103 | - | -
MNXR63219_i | H(+) + a 2(R)-hydroperoxy fatty acid <=> CO(2) + H2O + fatty aldehyde | intracellular | - | - | -
MNXR64061_i | H(+) + 2-carboxyl-cerotoyl-CoA <=> hexacosanoyl-CoA + CO(2) | intracellular | 6.4.1.3 | MetaCyc_GJD3_1007_MONOMER | -
MNXR62031_i | H(+) + (S)-methylmalonyl-CoA <=> CO(2) + propanoyl-CoA | intracellular | 4.1.1.41 | MetaCyc_GJD3_1007_MONOMER | -
MNXR63862_i | H(+) + (R)-methylmalonyl-CoA <=> CO(2) + propanoyl-CoA | intracellular | 4.1.1.41 | MetaCyc_GJD3_1007_MONOMER | -
MNXR63861_i | propionate + succinyl-CoA <=> succinate(2-) + propanoyl-CoA | intracellular | 2.8.3.- | - | -
MNXR64187_i | ADP + phosphate + succinyl-CoA <=> CoA + succinate(2-) + ATP | intracellular | 6.2.1.5 | MetaCyc_GJD3_621_MONOMER or MetaCyc_GJD3_622_MONOMER | -
MNXR64188_i | H(+) + CoA + succinate(2-) + GTP <=> GDP(2-) + phosphate + succinyl-CoA | intracellular | 6.2.1.4 | MetaCyc_GJD3_621_MONOMER or MetaCyc_GJD3_622_MONOMER | -
MNXR62033_i | (R)-methylmalonyl-CoA <=> succinyl-CoA | intracellular | 5.4.99.2 | - | -
MNXR64196_i | H2O + (S)-2,3,4,5-tetrahydrodipicolinate(2-) + succinyl-CoA <=> CoA + L-2-succinylamino-6-oxoheptanedioate(3-) | intracellular | 2.3.1.117 | MetaCyc_GJD3_263_MONOMER | -
MNXR61625_i | CoA + 2-oxoglutarate + NAD(+) <=> NADH(2-) + CO(2) + succinyl-CoA | intracellular | - | MetaCyc_GJD3_245_MONOMER | -
MNXR61836_i | H(+) + glycine + succinyl-CoA <=> CoA + CO(2) + 5-aminolevulinate | intracellular | 2.3.1.37 | MetaCyc_GJD3_1357_MONOMER | -
R09094 | H(+) + formate <=> CO(2) + H2 | intracellular | - | MetaCyc_GJD3_506_MONOMER | -
MNXR3069_i | D-threo-isocitrate(3-) + NADP(+) <=> CO(2) + 2-oxoglutarate + NADPH | intracellular | 1.1.1.42 | MetaCyc_GJD3_362_MONOMER | -
MNXR19607_i | 2 H(+) + a [2-oxoglutarate dehydrogenase E2 protein] N6-lipoyl-L-lysine + 2-oxoglutarate <=> a [2-oxoglutarate dehydrogenase E2 protein] N6-S-succinyldihydrolipoyl-L-lysine + CO(2) | intracellular | 1.2.4.2 | MetaCyc_GJD3_245_MONOMER | -
MNXR63852_i | H(+) + a [2-oxoglutarate dehydrogenase E2 protein] N6-dihydrolipoyl-L-lysine + succinyl-CoA <=> CoA + a [2-oxoglutarate dehydrogenase E2 protein] N6-S-succinyldihydrolipoyl-L-lysine | intracellular | 2.3.1.61 | MetaCyc_GJD3_244_MONOMER or MetaCyc_GJD3_245_MONOMER | -
MNXR24112_i | H(+) + pyruvate + a [pyruvate dehydrogenase E2 protein] N6-lipoyl-L-lysine <=> CO(2) + a [pyruvate dehydrogenase E2 protein] N6-S-acetyldihydrolipoyl-L-lysine | intracellular | 1.2.4.1 | MetaCyc_GJD3_358_MONOMER or MetaCyc_GJD3_359_MONOMER | -
MNXR62612_i | Thiamine diphosphate + a [pyruvate dehydrogenase E2 protein] N6-S-acetyldihydrolipoyl-L-lysine <=> a [pyruvate dehydrogenase E2 protein] N6-lipoyl-L-lysine + 2-Hydroxyethyl-ThPP | intracellular | - | MetaCyc_GJD3_358_MONOMER or MetaCyc_GJD3_359_MONOMER | -
MNXR24110_i | H(+) + NADH(2-) + a [pyruvate dehydrogenase E2 protein] N6-lipoyl-L-lysine <=> a [pyruvate dehydrogenase E2 protein] N6-dihydrolipoyl-L-lysine + NAD(+) | intracellular | 1.8.1.4 | MetaCyc_GJD3_359_MONOMER | -
MNXR24111_i | CoA + a [pyruvate dehydrogenase E2 protein] N6-S-acetyldihydrolipoyl-L-lysine <=> a [pyruvate dehydrogenase E2 protein] N6-dihydrolipoyl-L-lysine + acetyl-CoA(4-) | intracellular | 2.3.1.12 | MetaCyc_GJD3_359_MONOMER | -